A KEGG organism pathway
Organism: Achromobacter sp. B7 (Prokaryotes > Bacteria > Betaproteobacteria > Achromobacter)
Derived from the reference map by orthology, which does not show that the pathway is active here.

Reactions:
  p-Tolualdehyde => Toluate. p-Tolualdehyde + NADP+ + H2O <=> Toluate + NADPH + H+ (R05289, EC 1.2.1.28). Catalysed by benzaldehyde dehydrogenase (NAD): DVB37_19970.
  2-Methylbenzaldehyde => o-Toluate. 2-Methylbenzaldehyde + NADP+ + H2O <=> o-Toluate + NADPH + H+ (R05663, EC 1.2.1.28). Catalysed by benzaldehyde dehydrogenase (NAD): DVB37_19970.
  3-Methylbenzaldehyde => m-Methylbenzoate. 3-Methylbenzaldehyde + NADP+ + H2O <=> m-Methylbenzoate + NADPH + H+ (R05664, EC 1.2.1.28). Catalysed by benzaldehyde dehydrogenase (NAD): DVB37_19970.
  2-Hydroxy-5-methyl-cis,cis-muconic semialdehyde => 2-Hydroxy-5-methyl-cis,cis-muconate. 2-Hydroxy-5-methyl-cis,cis-muconic semialdehyde + NAD+ + H2O <=> 2-Hydroxy-5-methyl-cis,cis-muconate + NADH + H+ (R05353, EC 1.2.1.85). Catalysed by aminomuconate-semialdehyde/2-hydroxymuconate-6-semialdehyde dehydrogenase: DVB37_23455.
  2-Hydroxy-5-methyl-cis,cis-muconate <=> 2-Oxo-5-methyl-cis-muconate (R05389, EC 5.3.2.6). Catalysed by 4-oxalocrotonate tautomerase: DVB37_07155, DVB37_20020.
  cis-1,2-Dihydroxy-4-methylcyclohexa-3,5-diene-1-carboxylate => 4-Methylcatechol. cis-1,2-Dihydroxy-4-methylcyclohexa-3,5-diene-1-carboxylate + NAD+ <=> 4-Methylcatechol + CO2 + NADH + H+ (R05292, EC 1.3.1.67). Catalysed by dihydroxycyclohexadiene carboxylate dehydrogenase: DVB37_15210.
  1,2-Dihydroxy-6-methylcyclohexa-3,5-dienecarboxylate => 2,3-Dihydroxytoluene. 1,2-Dihydroxy-6-methylcyclohexa-3,5-dienecarboxylate + NAD+ <=> 2,3-Dihydroxytoluene + NADH + CO2 + H+ (R05314, EC 1.3.1.68). Catalysed by dihydroxycyclohexadiene carboxylate dehydrogenase: DVB37_15210.
  1,6-Dihydroxy-5-methylcyclohexa-2,4-dienecarboxylate => 2,3-Dihydroxytoluene. 1,6-Dihydroxy-5-methylcyclohexa-2,4-dienecarboxylate + NAD+ <=> 2,3-Dihydroxytoluene + CO2 + NADH + H+ (R05309, EC 1.3.1.-). Catalysed by dihydroxycyclohexadiene carboxylate dehydrogenase: DVB37_15210.
  cis-1,2-Dihydroxy-4-methylcyclohexa-3,5-diene-1-carboxylate => 4-Methylcatechol. cis-1,2-Dihydroxy-4-methylcyclohexa-3,5-diene-1-carboxylate + NADP+ <=> 4-Methylcatechol + CO2 + NADPH + H+ (R05293, EC 1.3.1.67). Catalysed by dihydroxycyclohexadiene carboxylate dehydrogenase: DVB37_15210.

This pathway is Xylene degradation - Achromobacter sp. B7.
KEGG pathway achb00622
Class: Metabolism > Xenobiotics biodegradation and metabolism
